Lipid metabolism > fatty acid biosynthesis > mitochondrial fatty acid synthase (mtFAS) system > malonyl-CoA:ACP transacylase (MCAT)
Micromonas commoda, MapMan bin assignment (PLAZA 5.0)

Identifier: 5.1.5.4
Parent bin: Lipid metabolism > fatty acid biosynthesis > mitochondrial fatty acid synthase (mtFAS) system

Genes assigned to this bin (2):
- MCO04G051
- MCO01G413
